A KEGG organism pathway
Organism: Lysobacter capsici (Prokaryotes > Bacteria > other Gammaproteobacteria > Lysobacter)
Derived from the reference map by orthology, which does not show that the pathway is active here.

Genes:
- LC55x_2647: glycosyl transferases group 1 family protein [K03208]
- LC55x_0254: glycosyl transferases group 1 family protein [K21002]
- pgaC (LC55x_3289): poly-beta-1,6 N-acetyl-D-glucosamine synthase [K11936; EC 2.4.1.-]
- LC55x_3282: glycosyl transferase 2 family protein [K11936; EC 2.4.1.-]
- LC55x_4055: polysaccharide pyruvyl transferase family protein [K13665]
- LC55x_1677: acyltransferase family protein [K16568]

This pathway is Exopolysaccharide biosynthesis - Lysobacter capsici.
KEGG pathway lcp00543
Class: Metabolism > Glycan biosynthesis and metabolism

Extracellular polysaccharides or exopolysaccharides (EPS) are diverse macromolecules synthesized by microorganisms and secreted into the surrounding environment. Major parts of biofilms for bacterial communities are formed by exopolysaccharides, such as colonic acid, alginate, Psl polysaccharide, poly-N-acetyl-glucosamine and vibrio polysaccharide. Other examples of EPSs include amylovoran and stewartan in plant-pathogenic bacteria, as well as industrially used xanthan.
